Gut microbiome atlas model msp_1183, a genome-scale metabolic model of unclassified Lachnoclostridium (metagenomic species pangenome msp_1183): subsystems with one or two reactions
The model file names no subsystems; reactions are grouped by the subsystem or pathway that their identifiers have in BiGG, VMH, KEGG or MetaCyc, so a group may be only a fragment of its pathway.

- H2O + PPi → 2 Phosphate + 2 H+ in the cytosol. Pyrophosphate phosphohydrolase (EC 3.6.1.1), no gene assigned.
Subsystem: (aminomethyl)phosphonate degradation

- L-threo-3-Methylaspartate ⇌ L-Glutamate in the cytosol. L-threo-3-Methylaspartate carboxy-aminomethylmutase (EC 5.4.99.1), no gene assigned.
- Succinyl-CoA + Itaconate ⇌ Succinate + Itaconyl-CoA in the cytosol. Succinyl-CoA:citramalate CoA-transferase (EC 2.8.3.7), no gene assigned.
Subsystem: C5-Branched dibasic acid metabolism

- 2 O2- → O2 + H2O2 in the cytosol. Superoxide:superoxide oxidoreductase (EC 1.15.1.1), no gene assigned.
Subsystem: superoxide radicals degradation

- L-Alanine ⇌ D-Alanine in the cytosol. L-Alanine racemase (EC 5.1.1.1), no gene assigned.
- ATP + 2 D-Alanine → ADP + Phosphate + H+ + Ala-Ala in the cytosol. D-AlanineD-Alanine ligase (ADP-forming) (EC 6.3.2.4), no gene assigned.
Subsystem: D-Alanine metabolism

- HMG-CoA ⇌ Acetyl-CoA + Acetoacetate in the cytosol. (S)-3-Hydroxy-3-methylglutaryl-CoA acetoacetate-lyase (EC 4.1.3.4), no gene assigned.
- Succinyl-CoA + Acetoacetate ⇌ Succinate + Acetoacetyl-CoA in the cytosol. Succinyl-CoA:3-oxo-acid CoA-transferase (EC 2.8.3.5), no gene assigned.
Subsystem: Synthesis and degradation of ketone bodies

- L-Lysine + H+ → CO2 + Cadaverine in the cytosol. L-Lysine carboxy-lyase (EC 4.1.1.18), no gene assigned.
Subsystem: Lysine degradation

- MTTL + O-Acetyl-L-homoserine → Acetate + L-Methionine + H+ in the cytosol. O-Acetyl-L-homoserine acetate-lyase (adding methanethiol) (EC 2.5.1.49, 4.2.99.10), no gene assigned.
Subsystem: S-methyl-5-thio-alpha-D-ribose 1-phosphate degradation II

- 2-Oxoglutarate + L-Tyrosine ⇌ L-Glutamate + p-hydroxyphenylpyruvate in the cytosol. L-Tyrosine:2-oxoglutarate aminotransferase (EC 2.6.1.1, 2.6.1.1, 2.6.1.9, 2.6.1.5, 2.6.1.57, 2.6.1.9), no gene assigned.
- 2-Succinyl-5-enolpyruvyl-6-hydroxy-3-cyclohexene-1-carboxylate → Pyruvate + SHCHC in the cytosol. 2-succinyl-6-hydroxy-2,4-cyclohexadiene-1-carboxylate synthase (EC 4.2.99.20), no gene assigned.
Subsystem: Ubiquinone and other terpenoid-quinone biosynthesis

- ATP + L-Glutamate + Tetrahydrofolate → ADP + Phosphate + H+ + THF-L-glutamate in the cytosol. Tetrahydrofolate:L-glutamate gamma-ligase (ADP-forming) (EC 6.3.2.17), no gene assigned.
- ATP + L-Glutamate + Dihydropteroate → ADP + Phosphate + H+ + Dihydrofolate in the cytosol. 7,8-dihydropteroate:L-glutamate ligase (ADP-forming) (EC 6.3.2.12, 6.3.2.17), no gene assigned.
Subsystem: Folate biosynthesis

- Phosphoenolpyruvate + Glycerone → Pyruvate + Glycerone-phosphate in the cytosol. Phosphoenolpyruvate:glycerone phosphotransferase (EC 2.7.1.121), no gene assigned.
Subsystem: glycerol degradation V

- D-fructose-6-phosphate + Glyceraldehyde3-phosphate ⇌ D-Xylulose5-phosphate + D-Erythrose4-phosphate in the cytosol. D-Fructose 6-phosphate:D-glyceraldehyde-3-phosphate glycolaldehyde (EC 2.2.1.1), no gene assigned.
- Sedoheptulose 1,7-bisphosphate ⇌ Glycerone-phosphate + D-Erythrose4-phosphate in the cytosol. Sedoheptulose 1,7-bisphosphate D-glyceraldehyde-3-phosphate-lyase (EC 4.1.2.13), no gene assigned.
Subsystem: Carbon fixation in photosynthetic organisms

- H2O + Inositol 1-phosphate → Phosphate + H+ + L-Inositol in the cytosol. myo-Inositol 1-phosphate phosphahydrolase (EC 3.1.3.25), no gene assigned.
- H2O + Inositol 4-phosphate → Phosphate + H+ + L-Inositol in the cytosol. myo-Inositol 4-phosphate phosphahydrolase (EC 3.1.3.25), no gene assigned.
Subsystem: Inositol phosphate metabolism

- UDP-galactose + Undecaprenylphosphate ⇌ UMP + alpha-D-Galactosyl-diphosphoundecaprenol in the cytosol. UDP galactose:undecaprenyl-phosphate galactose phosphotransferase (EC 2.7.8.6), no gene assigned.
Subsystem: succinoglycan biosynthesis

- ATP + D-Lyxulose → ADP + D-Xylulose5-phosphate in the cytosol. ATP:D-xylulose 5-phosphotransferase (EC 2.7.1.17), no gene assigned.
Subsystem: Pentose and glucuronate interconversions

- ATP + Sedoheptulose7-phosphate → ADP + Sedoheptulose 1,7-bisphosphate in the cytosol. ATP:Sedoheptulose 7-phosphate 1-phosphotransferase (EC 2.7.1.11), no gene assigned.
Subsystem: sedoheptulose bisphosphate bypass

- Pyruvate + L-Aspartate4-semialdehyde → 2 H2O + H+ + Dihydrodipicolinate in the cytosol. L-Aspartate-4-semialdehyde hydro-lyase (adding pyruvate and (EC 4.2.1.52), no gene assigned.
Subsystem: L-lysine biosynthesis I

- D-Arabinonate → H2O + 2-Dehydro-3-deoxy-D-xylonate in the cytosol. D-Arabinonate hydro-lyase (EC 4.2.1.5), no gene assigned.
Subsystem: superpathway of pentose and pentitol degradation

- 3-Hydroxypropanoyl-CoA ⇌ H2O + Acrylyl-CoA in the cytosol. 3-Hydroxypropionyl-CoA hydro-lyase (EC 4.2.1.17), no gene assigned.
Subsystem: beta-Alanine metabolism

- CTP + KDO → PPi + CMP-KDO in the cytosol. CTP:3-deoxy-D-manno-octulosonate cytidylyltransferase (EC 2.7.7.38), no gene assigned.
Subsystem: Lipopolysaccharide biosynthesis

- O-Acetyl-L-serine + Selenide ⇌ Acetate + H+ + Selenocysteine in the cytosol. O3-Acetyl-L-serine acetate-lyase (adding hydrogen sulfide) (EC 2.5.1.47), no gene assigned.
Subsystem: superpathway of seleno-compound metabolism

- H2O + 2-Oxepanone → H+ + 6-Hydroxyhexanoate in the cytosol. epsilon-Caprolactone lactonohydrolase (EC 3.1.1.17), no gene assigned.
Subsystem: Caprolactam degradation

- H2O + Leukotriene C4 ⇌ L-Glutamate + LTD4 in the cytosol. (5-Glutamyl)-peptide:amino-acid 5-glutamyltransferase (EC 2.3.2.2), no gene assigned.
Subsystem: arachidonate metabolites biosynthesis

- H2O + NADP + 2,4-Diaminopentanoate ⇌ NADPH + NH3 + H+ + 2-Amino-4-oxopentanoate in the cytosol. D-threo-2,4-diaminopentanoate:NADP+ oxidoreductase(phosphorylating) (EC 1.2.1.12, 1.4.1.12), no gene assigned.
Subsystem: D-Arginine and D-ornithine metabolism

- H2O + 3-Ketolactose → beta-D-Glucose + 3-Keto-beta-D-galactose in the cytosol. 3-Ketolactose galactohydrolase (EC 3.2.1.23), no gene assigned.
Subsystem: lactose degradation II

- NADH + H+ + 3,4-Dihydroxymandelaldehyde → NAD + 3,4-Dihydroxyphenylethyleneglycol in the cytosol. 3,4-Dihydroxyphenylethyleneglycol:NAD+ oxidoreductase (EC 1.1.1.1), no gene assigned.
Subsystem: Tyrosine metabolism

- H2O + beta-D-Glucosyl-2-coumarinate → D-Glucose + 2-Coumarinate in the cytosol. beta-D-Glucosyl-2-coumarinate glucohydrolase (EC 3.2.1.21), no gene assigned.
Subsystem: Phenylpropanoid biosynthesis

- NADPH + H+ + Chinone → NADP + Quinol in the cytosol. NADPH:p-benzoquinone oxidoreductase (EC 1.6.5.6, 1.6.5.2), no gene assigned.
Subsystem: Aminobenzoate degradation

- H2O + 2-Hydroxy-6-oxoocta-2,4,7-trienoate → H+ + Acrylate + Oxopent-4-enoate in the cytosol. 2-Hydroxy-6-oxoocta-2,4,7-trienoate formylhydrolase (EC 3.7.1.9), no gene assigned.
Subsystem: Styrene degradation

- H2O + 2-Hydroxy-6-oxo-(2'-aminophenyl)-hexa-2,4-dienoate → H+ + Anthranilate + Oxopent-4-enoate in the cytosol. 2-Hydroxy-6-oxo-(2'-aminophenyl)-hexa-2,4-dienoate benzoylhydrolase (EC 3.7.1.-), no gene assigned.
Subsystem: Dioxin degradation

- H2O + Crotonyl-CoA ⇌ 3-Hydroxybutanoyl-CoA in the cytosol. rxn03874 (EC 4.2.1.17), no gene assigned.
Subsystem: unsaturated, even numbered fatty acid beta-oxidation

- D-Mucic acid → H2O + 5-Dehydro-4-deoxy-D-glucarate in the cytosol. D-galactarate hydro-lyase (EC 4.2.1.42), no gene assigned.
- H2O + L-Galactose 1-phosphate → Phosphate + H+ + L-Galactose in the cytosol. rxn07489 (EC 3.1.3.-), no gene assigned.
Subsystem: Ascorbate and aldarate metabolism

- NADH + FMN + H+ → NAD + FMNH2 in the cytosol. FMNH2:NAD+ oxidoreductase (EC 1.5.1.29), no gene assigned.
- NADPH + FMN + H+ → NADP + FMNH2 in the cytosol. FMNH2:NADP+ oxidoreductase (EC 1.5.1.29), no gene assigned.
Subsystem: Butirosin and neomycin biosynthesis

- H2O + 2-Hydroxy-5-methyl-cis,cis-muconic semialdehyde → Formate + H+ + 2-Hydroxy-cis-hex-2,4-dienoate in the cytosol. 2-Hydroxy-5-methyl-cis,cis-muconic-semialdehyde formylhydrolase (EC 3.7.1.9), no gene assigned.
Subsystem: Xylene degradation

- NADH + H+ + 1-Naphthaldehyde → NAD + 1-Naphthalenemethanol in the cytosol. alcohol:NAD+ oxidoreductase (EC 1.1.1.1), no gene assigned.
- NADH + H+ + 2-Naphthaldehyde → NAD + (2-Naphthyl)methanol in the cytosol. alcohol:NAD+ oxidoreductase (EC 1.1.1.1), no gene assigned.
Subsystem: Naphthalene degradation

- S-Adenosyl-homocysteine + H+ + Precorrin 2 → S-Adenosyl-L-methionine + Precorrin 1 in the cytosol. S-adenosyl-L-methionine:precorrin-1 C-methyltransferase (EC 2.1.1.107), no gene assigned.
- S-Adenosyl-homocysteine + H+ + Precorrin 1 → S-Adenosyl-L-methionine + UroporphyrinogenIII in the cytosol. S-adenosyl-L-methionine:uroporphyrinogen-III C-methyltransferase (EC 2.1.1.107), no gene assigned.
Subsystem: adenosylcobalamin biosynthesis II (aerobic)

- ATP + CoA + H+ + Myristic acid → PPi + AMP + Myristoyl-CoA in the cytosol. fatty-acid--CoA ligase (tetradecanoate) (EC 6.2.1.3), no gene assigned.
Subsystem: long-chain fatty acid activation

- GDP-mannose + Dolichyl phosphate ⇌ GDP + Dolichyl phosphate D-mannose in the cytosol. GDPmannose:dolichyl-phosphate O-beta-D-mannosyltransferase (EC 2.4.1.83), no gene assigned.
Subsystem: N-Glycan biosynthesis

- S-Ribosylhomocysteine → Homocysteine + 4-5-dihydroxy-2-3-pentanedione in the cytosol. S-(5-deoxy-D-ribos-5-yl)-L-homocysteine homocysteine-lyase (EC 4.4.1.21), no gene assigned.
Subsystem: S-adenosyl-L-methionine cycle I

- Acyl-CoA + 1-Alkyl-sn-glycero-3-phosphate → CoA + 2-Acyl-1-alkyl-sn-glycero-3-phosphate in the cytosol. Acetyl-CoA:1-alkyl-sn-glycero-3-phosphate 2-O-acetyltransferase (EC 2.3.1.51), no gene assigned.
Subsystem: Ether lipid metabolism

- H2O + GM2 → N-Acetyl-D-chondrosamine + GM3 in the cytosol. N-Acetyl-D-galactosaminyl-(N-acetylneuraminyl)-D-galactosyl-D- (EC 3.2.1.52), no gene assigned.
Subsystem: Glycosphingolipid biosynthesis - ganglio series

- H2O + Penam → H+ + Penicilloic acid in the cytosol. Penicillin hydrolase (EC 3.5.2.6), no gene assigned.
Subsystem: Penicillin and cephalosporin biosynthesis

- H2O + Ala-Ala ⇌ 2 D-Alanine in the cytosol. D-Ala-D-Ala dipeptidase (EC 3.4.13.22, 3.4.17.14), no gene assigned.
Subsystem: vancomycin resistance I

- NADPH + H+ + 3-Oxostearoyl-CoA → NADP + 3-Hydroxystearoyl-CoA in the cytosol. rxn07573 (EC 1.1.1.-), no gene assigned.
Subsystem: Biosynthesis of unsaturated fatty acids

- H2O + (2E)-5-Methylhexa-2,4-dienoyl-CoA → 3-Hydroxy-5-methylhex-4-enoyl-CoA in the cytosol. 3-hydroxy-5-methylhex-4-enoyl-CoA hydro-lyase (EC 4.2.1.17), no gene assigned.
Subsystem: Geraniol degradation

- NADPH + H+ + 2-Aceto-2-hydroxybutanoate → NADP + 2,3-Dihydroxy-3-methylvalerate in the cytosol. ketol-acid reductoisomerase (2-Acetolactate) (EC 1.1.1.86), no gene assigned.
Subsystem: superpathway of branched chain amino acid biosynthesis

- Acetyl-CoA + Spermidine → CoA + H+ + N1-Acetylspermidine in the cytosol. Spermidine acetyltransferase (EC 2.3.1.57), no gene assigned.
Subsystem: spermine and spermidine degradation I

- Glycerol-3-phosphate + strcoa → CoA + 1-octadecanoyl-sn-glycerol 3-phosphate in the cytosol. stearoyl-glycerol-3-phosphate O-acyltransferase (EC 2.3.1.15), no gene assigned.
Subsystem: superpathway of phospholipid biosynthesis I (bacteria)

- ATP + fructoselysine → ADP + Fructoselysine 6-phosphate in the cytosol. rxn11510 (EC 2.7.1.-), no gene assigned.
Subsystem: fructoselysine and psicoselysine degradation

- Leukotriene C4 + Amino acid ⇌ LTD4 + 5-L-Glutamyl amino acid in the cytosol. (5-Glutamyl)-peptide:amino-acid 5-glutamyltransferase (EC 2.3.2.2), no gene assigned.
Subsystem: Arachidonic acid metabolism

- H2O + O2 + S-Sulfanylglutathione → GSH + Sulfite in the cytosol. S-sulfanylglutathione:oxygen oxidoreductase (EC 1.13.11.18), no gene assigned.
Subsystem: sulfide oxidation III (persulfide dioxygenase)

- ADP [cytosol] + Phosphate [cytosol] + 4 H+ [extracellularC] → H2O [cytosol] + ATP [cytosol] + 3 H+ [cytosol]. ATP synthase (four protons for one ATP) (periplasm) (EC 3.6.3.14, 7.1.2.2), no gene assigned.
Subsystem: ATP biosynthesis

- ADP + Phosphate + Isovaleryl-CoA → ATP + CoA + Isovaleric acid in the cytosol. 4-Methyl-2-oxopentanoate:NAD+ oxidoreductase (EC 1.2.1.25), no gene assigned.
Subsystem: L-leucine degradation I